# Protein modification > cysteine disulfide formation > apoplast

Organism: Chenopodium quinoa
Source: MapMan bin assignment (PLAZA 5.0)

Protein modification > cysteine disulfide formation > apoplast > atypical quiescin sulfhydryl oxidase (QSOX) (2):
AUR62041242 LOC110694255

Identifier: 18.12.4
Parent bin: Protein modification > cysteine disulfide formation
Child terms with annotated genes: Protein modification > cysteine disulfide formation > apoplast > atypical quiescin sulfhydryl oxidase (QSOX) (2)
